Pathway: RNA degradation - Boleophthalmus pectinirostris (great blue-spotted mudskipper)
KEGG pathway bpec03018
Organism: Boleophthalmus pectinirostris (great blue-spotted mudskipper) (Eukaryotes > Animals > Fishes > other Teleostei)
The steps and any description are KEGG's general ones. This genome's genes are matched to them by orthology.
Class: Genetic Information Processing > Folding, sorting and degradation

[Interactions and regulation (reference wiring, genes placed by orthology)]
* pan2 binds pan3.
* pabpc4/pabpc1b/pabpc1a binds tob1a group (tob1a, btg1, tob2, btg3, 110155166 [TOB]).
* pabpc4/pabpc1b/pabpc1a activates pan3 by binding.
* pabpc4/pabpc1b/pabpc1a activates cnot8.

[Genes]
* 110155742: ATP-dependent 6-phosphofructokinase, platelet type-like [K00850; EC 2.7.1.11]
* pfkpa (110156224): ATP-dependent 6-phosphofructokinase, platelet type-like [K00850; EC 2.7.1.11]
* pfkmb (110158700): ATP-dependent 6-phosphofructokinase, muscle type-like [K00850; EC 2.7.1.11]
* pfkm (110164553): ATP-dependent 6-phosphofructokinase, muscle type [K00850; EC 2.7.1.11]
* pfkla (110166532): ATP-dependent 6-phosphofructokinase, liver type-like [K00850; EC 2.7.1.11]
* pnpt1 (110157025): polyribonucleotide nucleotidyltransferase 1, mitochondrial [K00962; EC 2.7.7.8]
* parn (110168537): poly(A)-specific ribonuclease PARN [K01148; EC 3.1.13.4]
* 110162624: gamma-enolase [K01689; EC 4.2.1.11]
* eno2 (110163019): gamma-enolase [K01689; EC 4.2.1.11]
* eno1a (110164992): enolase [K01689; EC 4.2.1.11]
* eno1b (110168625): enolase-like [K01689; EC 4.2.1.11]
* eno3 (110174877): beta-enolase [K01689; EC 4.2.1.11]
* tent4a (110167382): non-canonical poly(A) RNA polymerase PAPD7 [K03514; EC 2.7.7.19]
* 110171704: non-canonical poly(A) RNA polymerase PAPD7-like [K03514; EC 2.7.7.19]
* tent4b (110175439): LOW QUALITY PROTEIN: non-canonical poly(A) RNA polymerase PAPD5 [K03514; EC 2.7.7.19]
* exosc9 (110175156): exosome complex component RRP45 [K03678]
* exosc2 (110160562): exosome complex component RRP4 [K03679]
* exosc3 (110167686): exosome complex component RRP40 [K03681]
* hspa9 (110164003): stress-70 protein, mitochondrial [K04043]
* hspd1 (110170534): 60 kDa heat shock protein, mitochondrial [K04077; EC 5.6.1.7]
* exosc1 (110166149): exosome complex component CSL4 [K07573]
* cnot4a (110169480): CCR4-NOT transcription complex subunit 4 [K10643; EC 2.3.2.27]
* exosc4 (110158872): exosome complex component RRP41 [K11600]
* pan2 (110164597): PAB-dependent poly(A)-specific ribonuclease subunit PAN2 [K12571; EC 3.1.13.4]
* pan3 (110160951): PAB-dependent poly(A)-specific ribonuclease subunit 3 [K12572]
* cnot3a (110163083): CCR4-NOT transcription complex subunit 3 [K12580]
* 110175556: CCR4-NOT transcription complex subunit 3 [K12580]
* cnot8 (110156410): CCR4-NOT transcription complex subunit 8-like [K12581]
* dcps (110172173): m7GpppX diphosphatase [K12584; EC 3.6.1.59]
* dis3 (110157009): exosome complex exonuclease DIS3/RRP44 [K12585; EC 3.1.13.-]
* exosc8 (110158480): exosome complex component RRP43 [K12586]
* exosc6 (110169714): exosome complex component MTR3 [K12587]
* exosc7 (110167483): exosome complex component RRP42 [K12589]
* exosc5 (110163609): exosome complex component RRP46 [K12590]
* exosc10 (110164707): exosome complex exonuclease RRP6 [K12591; EC 3.1.13.-]
* c1d (110157244): exosome complex protein LRP1 [K12592]
* mphosph6 (110162653): M-phase phosphoprotein 6, animal type [K12593]
* 110163908: protein AIR1/2 [K12597]
* zcchc7 (110165385): protein AIR1/2 [K12597]
* mtrex (110157399): superkiller viralicidic activity 2-like 2 [K12598; EC 5.6.2.6]
* skic2 (110173285): helicase SKI2W [K12599; EC 5.6.2.6]
* skic3 (110169822): superkiller protein 3 [K12600]
* skic8 (110158686): WD repeat-containing protein 61 [K12602]
* cnot6a (110157614): CCR4-NOT transcription complex subunit 6 [K12603; EC 3.1.13.4]
* cnot6l (110162078): CCR4-NOT transcription complex subunit 6-like [K12603; EC 3.1.13.4]
* cnot1 (110169601): CCR4-NOT transcription complex subunit 1 [K12604]
* cnot2 (110161587): CCR4-NOT transcription complex subunit 2 [K12605]
* cnot2 (110165892): CCR4-NOT transcription complex subunit 2 [K12605]
* cnot9 (110156607): cell differentiation protein RCD1 homolog [K12606]
* 110167894: cell differentiation protein RCD1 homolog [K12606]
* cnot10 (110168212): CCR4-NOT transcription complex subunit 10 [K12607]
* dcp1a (110174737): mRNA-decapping enzyme 1A [K12610; EC 3.-.-.-]
* dcp1b (110156009): mRNA-decapping enzyme 1B [K12611; EC 3.-.-.-]
* dcp2 (110161635): m7GpppN-mRNA hydrolase [K12613; EC 3.6.1.62]
* ddx6 (110163562): probable ATP-dependent RNA helicase DDX6 [K12614; EC 5.6.2.7]
* ddx61 (110168853): probable ATP-dependent RNA helicase DDX6 [K12614; EC 5.6.2.7]
* edc3 (110169383): enhancer of mRNA-decapping protein 3 [K12615]
* edc4 (110169341): enhancer of mRNA-decapping protein 4 [K12616]
* patl1 (110164359): DNA topoisomerase 2-associated protein PAT1 [K12617]
* xrn1 (110170407): LOW QUALITY PROTEIN: 5'-3' exoribonuclease 1 [K12618; EC 3.1.13.-]
* xrn2 (110163835): 5'-3' exoribonuclease 2 [K12619; EC 3.1.13.-]
* lsm1 (110169932): U6 snRNA-associated Sm-like protein LSm1 [K12620]
* lsm2 (110154831): U6 snRNA-associated Sm-like protein LSm2 [K12621]
* lsm3 (110162526): U6 snRNA-associated Sm-like protein LSm3 [K12622]
* lsm4 (110170504): U6 snRNA-associated Sm-like protein LSm4 [K12623]
* lsm5 (110162699): U6 snRNA-associated Sm-like protein LSm5 [K12624]
* lsm6 (110156236): U6 snRNA-associated Sm-like protein LSm6 [K12625]
* lsm7 (110160204): U6 snRNA-associated Sm-like protein LSm7 [K12626]
* lsm8 (110161799): U6 snRNA-associated Sm-like protein LSm8 [K12627]
* pabpc4 (110155290): polyadenylate-binding protein 4-like [K13126]
* pabpc1b (110168847): polyadenylate-binding protein 1-like [K13126]
* pabpc1a (110171445): polyadenylate-binding protein 1 [K13126]
* dhx36 (110163547): ATP-dependent RNA helicase DHX36 [K14442; EC 5.6.2.6]
* tob1a (110154947): protein Tob1 [K14443]
* 110155166: protein Tob1-like [K14443]
* btg1 (110161564): protein BTG1 [K14443]
* tob2 (110162375): protein Tob2 [K14443]
* btg3 (110165134): protein BTG3-like [K14443]
* zgc:103759 (110158096): U8 snoRNA-decapping enzyme-like [K16855; EC 3.6.1.62, 3.6.1.64]
* dis3l (110158175): DIS3-like exonuclease 1 [K18681; EC 3.1.13.-]
